L-lysine biosynthesis via DAP pathway in Pasteurella multocida subsp. multocida str. Pm70

Class: Amino-acid biosynthesis. Proteins placed by automatic annotation (unreviewed entries).

Sub-pathway: (S)-tetrahydrodipicolinate from L-aspartate
Step 1 of 4: aspartate kinase (EC 2.7.2.4). Genes: PM0937 (Q9CM97)
  L-aspartate + ATP = 4-phospho-L-aspartate + ADP [RHEA:23776]
Step 1 of 4: aspartate kinase (EC 2.7.2.4); homoserine dehydrogenase (EC 1.1.1.3). Genes: thrA (PM0113, Q9CPD4)
  L-aspartate + ATP = 4-phospho-L-aspartate + ADP [RHEA:23776]
  L-homoserine + NAD(+) = L-aspartate 4-semialdehyde + NADH + H(+) [RHEA:15757]
  L-homoserine + NADP(+) = L-aspartate 4-semialdehyde + NADPH + H(+) [RHEA:15761]
Step 2 of 4: aspartate-semialdehyde dehydrogenase (EC 1.2.1.11). Genes: asd (PM1632, Q9CKI5)
  L-aspartate 4-semialdehyde + phosphate + NADP(+) = 4-phospho-L-aspartate + NADPH + H(+) [RHEA:24284]

Sub-pathway: L-lysine from DL-2,6-diaminopimelate
Step 1 of 1: diaminopimelate decarboxylase (EC 4.1.1.20). Genes: lysA (PM1424, Q9CL23)
  meso-2,6-diaminopimelate + H(+) = L-lysine + CO2 [RHEA:15101]
